Nicotinate and nicotinamide metabolism - Tuanshanicoccus yangjingiae
KEGG pathway tya00760
Organism: Tuanshanicoccus yangjingiae (Prokaryotes > Bacteria > Bacilli > Tuanshanicoccus)
Projected from a reference pathway through KEGG orthologs, so not all of it need apply to this organism.
Only part of this genome's gene assignments is listed here.
Class: Metabolism > Metabolism of cofactors and vitamins

## Reactions
  Deamino-NAD+ => NAD+. ATP + Deamino-NAD+ + Ammonia <=> AMP + Diphosphate + NAD+ (R00189, EC 6.3.1.5). Catalysed by NAD+ synthase: nadE (JDW14_00135).
  Nicotinate D-ribonucleoside <=> Nicotinate. Nicotinate D-ribonucleoside + Orthophosphate <=> Nicotinate + alpha-D-Ribose 1-phosphate + H+ (R02295, EC 2.4.2.1). Catalysed by purine-nucleoside phosphorylase: deoD (JDW14_05825).
  Nicotinamide-beta-riboside <=> Nicotinamide. Nicotinamide-beta-riboside + Orthophosphate <=> Nicotinamide + alpha-D-Ribose 1-phosphate (R02294, EC 2.4.2.1). Catalysed by purine-nucleoside phosphorylase: deoD.
